Organism: Neptunomonas japonica JAMM 1380. Proteins placed by automatic annotation (unreviewed entries).

Sub-pathway: acetyl-CoA from acetate
Step 1 of 2: acetate kinase (EC 2.7.2.1). Genes: ackA (NEJAP_2997, A0A7R6PKS9)
  acetate + ATP = acetyl phosphate + ADP [RHEA:11352]

Pathway: acetyl-CoA biosynthesis (metabolic intermediate biosynthesis) in Neptunomonas japonica JAMM 1380.
